Pentose phosphate pathway in Cryptococcus gattii WM276

Class: Carbohydrate degradation. Proteins placed by automatic annotation (unreviewed entries).

Sub-pathway: D-ribose 5-phosphate from D-ribulose 5-phosphate (non-oxidative stage)
Step 1 of 1: ribose-5-phosphate isomerase (EC 5.3.1.6). Genes: CGB_I1750C (E6RC01)
  aldehydo-D-ribose 5-phosphate = D-ribulose 5-phosphate [RHEA:14657]

Sub-pathway: D-glyceraldehyde 3-phosphate and beta-D-fructose 6-phosphate from D-ribose 5-phosphate and D-xylulose 5-phosphate (non-oxidative stage)
Step 2 of 3: transaldolase (EC 2.2.1.2). Genes: CGB_K0400W (E6RD54)
  D-sedoheptulose 7-phosphate + D-glyceraldehyde 3-phosphate = D-erythrose 4-phosphate + beta-D-fructose 6-phosphate [RHEA:17053]

Sub-pathway: D-ribulose 5-phosphate from D-glucose 6-phosphate (oxidative stage)
Step 1 of 3: glucose-6-phosphate dehydrogenase (NADP(+)) (EC 1.1.1.49); glucose-6-phosphate dehydrogenase [NAD(P)(+)] (EC 1.1.1.363). Genes: CGB_G2110C (E6R974)
  D-glucose 6-phosphate + NADP(+) = 6-phospho-D-glucono-1,5-lactone + NADPH + H(+) [RHEA:15841]
Step 2 of 3: 6-phosphogluconolactonase (EC 3.1.1.31). Genes: CGB_D6070W (E6R4A9)
  6-phospho-D-glucono-1,5-lactone + H2O = 6-phospho-D-gluconate + H(+) [RHEA:12556]
Step 3 of 3: phosphogluconate dehydrogenase (NADP(+)-dependent, decarboxylating) (EC 1.1.1.44). Genes: CGB_K3200W (E6RDR8)
  6-phospho-D-gluconate + NADP(+) = D-ribulose 5-phosphate + CO2 + NADPH [RHEA:10116]

Sub-pathway: D-xylulose 5-phosphate from D-ribulose 5-phosphate (non-oxidative stage)
Step 1 of 1: ribulose-phosphate 3-epimerase (EC 5.1.3.1). Genes: CGB_A7430C (E6QYD7)
  D-ribulose 5-phosphate = D-xylulose 5-phosphate [RHEA:13677]
